One subsystem of AGORA2 Anaerococcus jeddahensis DSM 100537, a genome-scale metabolic model of Anaerococcus jeddahensis DSM 100537, version 2.01: 4 reactions and 4 genes.

- Acetyl-CoA + L-glutamate → N-acetyl-L-glutamate(2-) + CoA + H+ in the cytosol. N-acetylglutamate synthase (EC 2.3.1.1), encoded by BN2087_RS07110.
- L-Glutamate 5-semialdehyde → 1-Pyrroline-5-carboxylate + H2O + H+ in the cytosol. L-Glutamate 5-Semialdehyde Dehydratase (Spontaneous), no gene assigned.
- Carbamoyl phosphate + Ornithine ⇌ L-citrulline + H+ + phosphate in the cytosol. ornithine carbamoyltransferase (EC 2.1.3.3), encoded by BN2087_RS01655 or BN2087_RS08925.
- H+ + Ornithine → CO2 + Putrescine in the cytosol. Ornithine Decarboxylase (EC 4.1.1.17), encoded by BN2087_RS04875.

Subsystem: Urea cycle